# Photosynthesis > photophosphorylation > photosystem II > photosynthetic acclimation > regulatory phosphorylation > phosphatase (PBCP)

Organism: Oryza brachyantha
Source: MapMan bin assignment (PLAZA 5.0)

Genes assigned to this bin (1):
- LOC102700946 (probable protein phosphatase 2C 1)

Identifier: 1.1.1.5.1.4
Parent bin: Photosynthesis > photophosphorylation > photosystem II > photosynthetic acclimation > regulatory phosphorylation
